# Glycine, serine and threonine metabolism - Paucilactobacillus nenjiangensis
KEGG pathway lnn00260
Organism: Paucilactobacillus nenjiangensis (Prokaryotes > Bacteria > Bacilli > Paucilactobacillus)
Projected from a reference pathway through KEGG orthologs, so not all of it need apply to this organism.
Class: Metabolism > Amino acid metabolism

Threonine biosynthesis, aspartate => homoserine => threonine (module M00018, complete in this genome):
1) L-Aspartate => 4-Phospho-L-aspartate. ATP + L-Aspartate <=> ADP + 4-Phospho-L-aspartate (R00480, EC 2.7.2.4). Catalysed by aspartate kinase: F0161_08300.
2) 4-Phospho-L-aspartate => L-Aspartate 4-semialdehyde. L-Aspartate 4-semialdehyde + Orthophosphate + NADP+ <=> 4-Phospho-L-aspartate + NADPH + H+ (R02291, EC 1.2.1.11). Catalysed by aspartate-semialdehyde dehydrogenase: asd (F0161_00375), F0161_02440.
3) L-Aspartate 4-semialdehyde <=> L-Homoserine. L-Homoserine + NAD+ <=> L-Aspartate 4-semialdehyde + NADH + H+ (R01773, EC 1.1.1.3). Catalysed by homoserine dehydrogenase: F0161_02675. Alternatively: L-Homoserine + NADP+ <=> L-Aspartate 4-semialdehyde + NADPH + H+ (R01775, EC 1.1.1.3). Catalysed by homoserine dehydrogenase: F0161_02675.
4) L-Homoserine => O-Phospho-L-homoserine. ATP + L-Homoserine <=> ADP + O-Phospho-L-homoserine (R01771, EC 2.7.1.39). Catalysed by homoserine kinase: F0161_02670.
5) O-Phospho-L-homoserine => L-Threonine. O-Phospho-L-homoserine + H2O <=> L-Threonine + Orthophosphate (R01466, EC 4.2.3.1). Catalysed by threonine synthase: F0161_02680.

Serine biosynthesis, glycerate-3P => serine (module M00020, partly present):
1) 3-Phospho-D-glycerate <=> 3-Phosphonooxypyruvate. 3-Phospho-D-glycerate + NAD+ <=> 3-Phosphonooxypyruvate + NADH + H+ (R01513, EC 1.1.1.95). Catalysed by D-3-phosphoglycerate dehydrogenase / 2-oxoglutarate reductase: F0161_02545.
2) 3-Phosphonooxypyruvate <=> O-Phospho-L-serine. O-Phospho-L-serine + 2-Oxoglutarate <=> 3-Phosphonooxypyruvate + L-Glutamate (R04173, EC 2.6.1.52). Catalysed by phosphoserine aminotransferase: serC (F0161_02540).
3) O-Phospho-L-serine => L-Serine. Reaction R00582. No gene is listed for this step.

Further reactions:
- Glycine <=> L-Serine. 5,10-Methylenetetrahydrofolate + Glycine + H2O <=> Tetrahydrofolate + L-Serine (R00945, EC 2.1.2.1). Catalysed by glycine hydroxymethyltransferase: F0161_08540.
- Dihydrolipoylprotein => Lipoylprotein. Dihydrolipoylprotein + NAD+ <=> Lipoylprotein + NADH + H+ (R03815, EC 1.8.1.4). Catalysed by dihydrolipoyl dehydrogenase: lpdA (F0161_07515).
- D-Serine <=> Pyruvate. D-Serine <=> Pyruvate + Ammonia (R00221, EC 4.3.1.18). Catalysed by D-serine dehydratase: F0161_10510.
- L-Serine => L-Tryptophan. L-Serine + Indoleglycerol phosphate <=> L-Tryptophan + D-Glyceraldehyde 3-phosphate + H2O (R02722, EC 4.2.1.20). Catalysed by tryptophan synthase alpha chain: F0161_01615; tryptophan synthase beta chain: trpB (F0161_01610).
- D-Glycerate <=> Hydroxypyruvate. D-Glycerate + NAD+ <=> Hydroxypyruvate + NADH + H+ (R01388, EC 1.1.1.29). Catalysed by glycerate dehydrogenase: F0161_03735.
- D-Glycerate => 2-Phospho-D-glycerate. D-Glycerate + ATP <=> 2-Phospho-D-glycerate + ADP (R08572, EC 2.7.1.165). Catalysed by glycerate 2-kinase: F0161_06545.
- 2-Phospho-D-glycerate <=> 3-Phospho-D-glycerate (R01518, EC 5.4.2.11). Catalysed by 2,3-bisphosphoglycerate-dependent phosphoglycerate mutase: F0161_09385, F0161_10045.

Modules complete in this genome:
- Threonine biosynthesis, aspartate => homoserine => threonine (M00018)
